Organism: Acinetobacter halotolerans. Proteins placed by automatic annotation (unreviewed entries).

Member: trehalose-phosphatase (EC 3.1.3.12). Genes: otsB (EXE30_03405, A0A4Q6XEB0)
  alpha,alpha-trehalose 6-phosphate + H2O = alpha,alpha-trehalose + phosphate [RHEA:23420]

Pathway: trehalose biosynthesis (glycan biosynthesis) in Acinetobacter halotolerans.
